Organism: Escherichia coli IHE3034
Category: Metabolite Pathway / Metabolic

Reactions among these elements
1. Glucosamine 6-phosphate <=> Glucosamine-1P; catalyst: phosphoglucosamine mutase
2. L-Glutamic acid <=> D-Glutamic acid; catalyst: glutamate racemase

Proteins
D-serine/D-alanine/glycine transporter; 5'-nucleotidase; Sodium/glutamate symport carrier protein; Proton glutamate symport protein; Glucose-6-phosphate isomerase; Glucosamine--fructose-6-phosphate aminotransferase [isomerizing]; Phosphoglucosamine mutase; Bifunctional protein glmU; Glutamate racemase; D-alanine--D-alanine ligase B; D-alanine--D-alanine ligase A; UDP-N-acetylmuramoylalanine--D-glutamate ligase; UDP-N-acetylmuramate--L-alanine ligase; Phosphocarrier protein HPr; Mannose permease IID component; Mannose permease IIC component; PTS system mannose-specific EIIAB component; Pyruvate dehydrogenase; Pgi

Genes in the diagram
cycA, glmU, ptsH

Compounds and other labels in the diagram
Acetyl-CoA; Adenosine diphosphate; Adenosine triphosphate;  a peptidoglycan dimer (meso-diaminopimelate containing); a peptidoglycan with D,D cross-links (meso-diaminopimelate containing); Calcium; Cobalt; Coenzyme A; D-Alanine; D-Alanyl-D-alanine; D-Glutamic acid; di-trans,octa-cis-undecaprenyl phosphate; Glucosamine-1P; Glucosamine 6-phosphate; Hydrogen Ion; L-Alanine; L-Glutamic acid; L-Glutamine; Magnesium; Manganese; meso-diaminopimelate; N-Acetyl-glucosamine 1-phosphate; N-Acetylmuramoyl-L-alanyl-D-glutamyl-L-lysyl-D-alanyl-D-alanine-diphosphoundecaprenyl-N-acetylglucosamine; N-Acetylmuramoyl-L-alanyl-D-glutamyl-meso-2,6-diaminopimelyl-D-alanyl-D-alanine-diphosphoundecaprenol; NADP; NADPH; Phosphate; Phosphoenolpyruvic acid; Pyrophosphate; Sodium; UDP-N-acetyl-α-D-glucosamine-enolpyruvate; UDP-N-acetyl-α-D-muramate; UDP-N-acetylmuramoyl-L-alanyl-D-glutamate; UDP-N-Acetylmuramoyl-L-alanyl-D-γ-glutamyl-meso-2,6-diaminopimelate; UDP-N-acetylmuramoylalanine--D-glutamate ligase; UDP-N-Acetylmuramyl-L-Ala; Undecaprenyl-diphospho-N-acetylmuramoyl-(N-acetylglucosamine)-L-alanyl-D-glutaminyl-meso-2,6-diaminopimeloyl-D-alanyl-D-alanine; Undecaprenyl diphosphate; Uridine 5'-diphosphate; Uridine 5'-monophosphate; Uridine diphosphate-N-acetylglucosamine; Uridine triphosphate; β-D-fructofuranose; β-D-fructofuranose 6-phosphate; β-D-Glucose 6-phosphate

Summary
Peptidoglycan is a net-like polymer which surrounds the cytoplasmic membrane of most bacteria and functions to maintain cell shape and prevent rupture due to the internal turgor.In E. coli K-12, the peptidoglycan consists of glycan strands of alternating subunits of N-acetylglucosamine (GlcNAc) and N-acetylmuramic acid (MurNAc) which are cross-linked by short peptides. The pathway for constructing this net involves two cell compartments: cytoplasm and periplasmic space. The pathway starts with a beta-D-fructofuranose going through a mannose PTS permease, phosphorylating the compund and producing a beta-D-fructofuranose 6 phosphate. This compound can be obtained from the glycolysis and pyruvate dehydrogenase or from an isomerization reaction of Beta-D-glucose 6-phosphate through a glucose-6-phosphate isomerase.The compound Beta-D-fructofuranose 6 phosphate and L-Glutamine react with a glucosamine fructose-6-phosphate aminotransferase, thus producing a glucosamine 6-phosphate and a l-glutamic acid. The glucosamine 6-phosphate interacts with phosphoglucosamine mutase in a reversible reaction producing glucosamine-1P. Glucosamine-1p and acetyl coa undergo acetylation throuhg a bifunctional protein glmU releasing Coa and a hydrogen ion and producing a N-acetyl-glucosamine 1-phosphate. Glmu, being a bifunctional protein, follows catalyze the interaction of N-acetyl-glucosamine 1-phosphate, hydrogen ion and UTP into UDP-N-acetylglucosamine and pyrophosphate. UDP-N-acetylglucosamine then interacts with phosphoenolpyruvic acid and a UDP-N acetylglucosamine 1- carboxyvinyltransferase realeasing a phosphate and the compound UDP-N-acetyl-alpha-D-glucosamine-enolpyruvate. This compound undergoes a NADPH dependent reduction producing a UDP-N-acetyl-alpha-D-muramate through a UDP-N-acetylenolpyruvoylglucosamine reductase. UDP-N-acetyl-alpha-D-muramate and L-alanine react in an ATP-mediated ligation through a UDP-N-acetylmuramate-alanine ligase releasing an ADP, hydrogen ion, a phosphate and a UDP-N-acetylmuramoyl-L-alanine. This compound interacts with D-glutamic acid and ATP through UDP-N-acetylmuramoylalanine-D-glutamate ligase releasing ADP, A phosphate and UDP-N-acetylmuramoyl-L-alanyl-D-glutamate. The latter compound then interacts with meso-diaminopimelate in an ATP mediated ligation through a UDP-N-acetylmuramoylalanine-D-glutamate-2,6-diaminopimelate ligase resulting in ADP, phosphate, hydrogen ion and UDP-N-Acetylmuramoyl-L-alanyl-D-gamma-glutamyl-meso-2,6-diaminopimelate. This compound in turn with D-alanyl-D-alanine react in an ATP-mediated ligation through UDP-N-Acetylmuramoyl-tripeptide-D-alanyl-D-alanine ligase to produce UDP-N-acetyl-alpha-D-muramoyl-L-alanyl-gama-D-glutamyl-meso-2,6-diaminopimeloyl-Dalanyl-D-alanine and hydrogen ion, ADP, phosphate. UDP-N-acetyl-alpha-D-muramoyl-L-alanyl-gama-D-glutamyl-meso-2,6-diaminopimeloyl-Dalanyl-D-alanine interacts with di-trans,octa-cis-undecaprenyl phosphate through a phospho-N-acetylmuramoyl-pentapeptide-transferase, resulting in UMP and N-Acetylmuramoyl-L-alanyl-D-glutamyl-meso-2,6-diaminopimelyl-D-alanyl-D-alanine-diphosphoundecaprenol which in turn reacts with a UDP-N-acetylglucosamine through a N-acetylglucosaminyl transferase to produce a hydrogen, UDP and Undecaprenyl-diphospho-N-acetylmuramoyl-(N-acetylglucosamine)-L-alanyl-D-glutaminyl-meso-2,6-diaminopimeloyl-D-alanyl-D-alanine. This compound ends the cytoplasmic part of the pathway. Undecaprenyl-diphospho-N-acetylmuramoyl-(N-acetylglucosamine)-L-alanyl-D-glutaminyl-meso-2,6-diaminopimeloyl-D-alanyl-D-alanine is transported through a lipi II flippase. Once in the periplasmic space, the compound reacts with a penicillin binding protein 1A prodducing a peptidoglycan dimer, a hydrogen ion, and UDP. The peptidoglycan dimer then reacts with a penicillin binding protein 1B producing a peptidoglycan with D,D, cross-links and a D-alanine.

References
PMID 14511906, PMID 2549364, PMID 1593646, PMID 6395859, PMID 18334534, PMID 7686882, PMID 8244950, PMID 9278503, PMID 16738553, PMID 8407787

Pathway: Peptidoglycan Biosynthesis (SMP0492181)